Organism: Helicobacter aurati. Proteins placed by automatic annotation (unreviewed entries).

Sub-pathway: UDP from UMP (UMPK route)
Step 1 of 1: UMP kinase (EC 2.7.4.22). Genes: pyrH (CQA66_00275, A0A3D8J984)
  UMP + ATP = UDP + ADP [RHEA:24400]

Sub-pathway: CTP from UDP
Step 2 of 2: CTP synthase (glutamine hydrolyzing) (EC 6.3.4.2). Genes: pyrG (CQA66_08045, A0A3D8IZJ2)
  UTP + L-glutamine + ATP + H2O = CTP + L-glutamate + ADP + phosphate + 2 H(+) [RHEA:26426]
  L-glutamine + H2O = L-glutamate + NH4(+) [RHEA:15889]
  UTP + NH4(+) + ATP = CTP + ADP + phosphate + 2 H(+) [RHEA:16597]

Pathway: CTP biosynthesis via de novo pathway (pyrimidine metabolism) in Helicobacter aurati.
